cisplatin drug pathway
Chinchilla lanigera, Rat Genome Database Pathway Ontology annotations

The pharmacokinetics/pharmacodynamics of cisplatin, a platinum (Pt) containing drug widely used in the treatment of solid tumors. Cisplatin is the most potent of such drugs, it si also the one with the strongest toxic side effects. Nephorotoxicity and ototoxicity are among the primary toxic side effects. Genetic variations can result in changes in drug availability and can cause differences in the response of the organism to the drug.

Identifier: PW:0001508
Parent terms: is a platinum (Pt) containing drug pathway
Evidence codes: ISO sequence orthology

Genes annotated directly (9):
- Ssrp1 (structure specific recognition protein 1): ISO PMID:20046924
- Ubtf (upstream binding transcription factor): ISO PMID:20046924
- Ybx1 (Y-box binding protein 1): ISO PMID:20046924
- Tbp (TATA-box binding protein): ISO PMID:20046924
- Atp7a (ATPase copper transporting alpha): ISO PMID:22796517
- Slc31a1 (solute carrier family 31 member 1): ISO PMID:22796517; ISO PMID:23123662
- Atox1 (antioxidant 1 copper chaperone): ISO PMID:23936210
- Hmgb1 (high mobility group box 1): ISO PMID:20046924
- Atp7b (ATPase copper transporting beta): ISO PMID:22796517
